(R)-pantothenate biosynthesis in Bacteroides oleiciplenus YIT 12058

Class: Cofactor biosynthesis. Proteins placed by automatic annotation (unreviewed entries).

Sub-pathway: (R)-pantoate from 3-methyl-2-oxobutanoate
Step 1 of 2: 3-methyl-2-oxobutanoate hydroxymethyltransferase (EC 2.1.2.11). Genes: panB (HMPREF9447_00396, K9E6C6)
  (6R)-5,10-methylene-5,6,7,8-tetrahydrofolate + 3-methyl-2-oxobutanoate + H2O = 2-dehydropantoate + (6S)-5,6,7,8-tetrahydrofolate [RHEA:11824]
Step 2 of 2: 2-dehydropantoate 2-reductase (EC 1.1.1.169). Genes: HMPREF9447_02341 (K9E2R4)
  (R)-pantoate + NADP(+) = 2-dehydropantoate + NADPH + H(+) [RHEA:16233]

Sub-pathway: beta-alanine from L-aspartate
Step 1 of 1: aspartate 1-decarboxylase (EC 4.1.1.11). Genes: panD (HMPREF9447_01555, K9EQF4)
  L-aspartate + H(+) = beta-alanine + CO2 [RHEA:19497]

Sub-pathway: (R)-pantothenate from (R)-pantoate and beta-alanine
Step 1 of 1: pantoate--beta-alanine ligase (AMP-forming) (EC 6.3.2.1). Genes: panC (HMPREF9447_01556, K9E6D4)
  (R)-pantoate + beta-alanine + ATP = (R)-pantothenate + AMP + diphosphate + H(+) [RHEA:10912]
